Organism: Mus musculus
Source: Rat Genome Database disease ontology annotations
Evidence codes: ISO sequence orthology

Genes annotated directly (1):
- Usp9x (ubiquitin specific peptidase 9, X chromosome): ISO from OMIM; ISO from ClinVar PMID:16005295

Disease: female-restricted syndromic X-linked intellectual disability 99
A syndromic X-linked intellectual disability characterized by delayed psychomotor development, mild to moderate intellectual disability, and a wide range of additional congenital anomalies that has material basis in heterozygous mutation in the USP9X gene on chromosome Xp11.4.
Identifier: DOID:0112025
Synonyms: MRXS99F; syndromic X-linked intellectual developmental disorder 99, female-restricted; syndromic X-linked mental retardation 99, female-restricted; X-linked female restricted facial dysmorphism-short stature-choanal atresia-intellectual disability
Parent terms: is a syndromic X-linked intellectual disability; is a X-linked dominant disease
